Organism: Lonicera japonica
Source: MapMan bin assignment (PLAZA 5.0)

Genes assigned to this bin (1):
- Lj1A18T22

MapMan bin: DNA damage response > mismatch repair (MMR) > MSH2-x mismatch repair heterodimer components > component MSH6
Identifier: 14.7.1.3
Parent bin: DNA damage response > mismatch repair (MMR) > MSH2-x mismatch repair heterodimer components
